Organism: Acinetobacter equi. Proteins placed by automatic annotation (unreviewed entries).

Sub-pathway: CDP-diacylglycerol from sn-glycerol 3-phosphate
Step 1 of 3: glycerol-3-phosphate 1-O-acyltransferase (EC 2.3.1.15). Genes: plsB (AOY20_02405, A0A0N7GXE4), AOY20_10980 (A0A0N7GXY5)
  sn-glycerol 3-phosphate + an acyl-CoA = a 1-acyl-sn-glycero-3-phosphate + CoA [RHEA:15325]
Step 3 of 3: phosphatidate cytidylyltransferase (EC 2.7.7.41). Genes: AOY20_12190 (A0A0N9VXY5)
  a 1,2-diacyl-sn-glycero-3-phosphate + CTP + H(+) = a CDP-1,2-diacyl-sn-glycerol + diphosphate [RHEA:16229]

Pathway: CDP-diacylglycerol biosynthesis (phospholipid metabolism) in Acinetobacter equi.
